Pathway: Chloroalkane and chloroalkene degradation - Mycolicibacillus koreensis
KEGG pathway mkr00625
Organism: Mycolicibacillus koreensis (Prokaryotes > Bacteria > Actinomycetota > Mycolicibacillus)
Derived from the reference map by orthology, which does not show that the pathway is active here.
Class: Metabolism > Xenobiotics biodegradation and metabolism

## Reactions
  1,2-Dichloroethane => 2-Chloroethanol. 1,2-Dichloroethane + H2O <=> 2-Chloroethanol + Hydrochloric acid (R05284, EC 3.8.1.5). Catalysed by haloalkane dehalogenase: dhmA1 (MKOR_23800).
  Chloroacetaldehyde => Chloroacetic acid. Chloroacetaldehyde + NAD+ + H2O <=> Chloroacetic acid + NADH + H+ (R05286, EC 1.2.1.3). Catalysed by aldehyde dehydrogenase (NAD+): MKOR_28660, MKOR_36500, MKOR_37020.
  trans-1,3-Dichloropropene => trans-3-Chloro-2-propene-1-ol. trans-1,3-Dichloropropene + H2O <=> trans-3-Chloro-2-propene-1-ol + Hydrochloric acid (R05367, EC 3.8.1.5). Catalysed by haloalkane dehalogenase: dhmA1.
  trans-3-Chloro-2-propene-1-ol => trans-3-Chloroallyl aldehyde. trans-3-Chloro-2-propene-1-ol + NAD+ <=> trans-3-Chloroallyl aldehyde + NADH + H+ (R05233, EC 1.1.1.1). Catalysed by S-(hydroxymethyl)glutathione dehydrogenase / alcohol dehydrogenase: MKOR_29110, MKOR_36950; alcohol dehydrogenase, propanol-preferring: adhA (MKOR_07930).
  trans-3-Chloroallyl aldehyde => trans-3-Chloroacrylic acid. trans-3-Chloroallyl aldehyde + H2O <=> trans-3-Chloroacrylic acid + 2 H+ (R05237, EC 1.2.1.3). Catalysed by aldehyde dehydrogenase (NAD+): MKOR_28660, MKOR_36500, MKOR_37020.
  cis-1,3-Dichloropropene => cis-3-Chloro-2-propene-1-ol. cis-1,3-Dichloropropene + H2O <=> cis-3-Chloro-2-propene-1-ol + Hydrochloric acid (R05368, EC 3.8.1.5). Catalysed by haloalkane dehalogenase: dhmA1.
  cis-3-Chloro-2-propene-1-ol => cis-3-Chloroallyl aldehyde. cis-3-Chloro-2-propene-1-ol + NAD+ <=> cis-3-Chloroallyl aldehyde + NADH + H+ (R05234, EC 1.1.1.1). Catalysed by S-(hydroxymethyl)glutathione dehydrogenase / alcohol dehydrogenase: MKOR_29110, MKOR_36950; alcohol dehydrogenase, propanol-preferring: adhA.
  cis-3-Chloroallyl aldehyde => cis-3-Chloroacrylic acid. cis-3-Chloroallyl aldehyde + H2O <=> cis-3-Chloroacrylic acid + 2 H+ (R05238, EC 1.2.1.3). Catalysed by aldehyde dehydrogenase (NAD+): MKOR_28660, MKOR_36500, MKOR_37020.
